Organism: Pseudobacter ginsenosidimutans. Proteins placed by automatic annotation (unreviewed entries).

Member: lipid IVA 3-deoxy-D-manno-octulosonic acid transferase (EC 2.4.99.12). Genes: EV199_4894 (A0A4Q7MQQ2)
  lipid IVA (E. coli) + CMP-3-deoxy-beta-D-manno-octulosonate = alpha-Kdo-(2->6)-lipid IVA (E. coli) + CMP + H(+) [RHEA:28066]

Pathway: LPS core biosynthesis (bacterial outer membrane biogenesis) in Pseudobacter ginsenosidimutans.
